A KEGG organism pathway
Organism: Bernardetia aquimarina (Prokaryotes > Bacteria > Bacteroidota > Bernardetia)
Projected from a reference pathway through KEGG orthologs, so not all of it need apply to this organism.
Only part of this genome's gene assignments is listed here.

Reactions:
* 3-Phospho-D-glyceroyl phosphate => D-Glyceraldehyde 3-phosphate. D-Glyceraldehyde 3-phosphate + Orthophosphate + NAD+ <=> 3-Phospho-D-glyceroyl phosphate + NADH + H+ (R01061, EC 1.2.1.12). Catalysed by glyceraldehyde 3-phosphate dehydrogenase (phosphorylating): gap (ACE193_11785).
* D-Glyceraldehyde 3-phosphate <=> Glycerone phosphate (R01015, EC 5.3.1.1). Catalysed by triosephosphate isomerase (TIM): tpiA (ACE193_05330).

The pathway described above: Carbon fixation in photosynthetic organisms - Bernardetia aquimarina
KEGG pathway ber00710
Class: Metabolism > Energy metabolism
